Path2Models BMID000000142791: Glycolysis / Gluconeogenesis
Organism: Natrinema sp. (strain J7-2)
38 reactions and 37 genes.
The model assigns no subsystems; reactions are grouped by the KEGG pathway of their KEGG reaction, so a group may be only a fragment of its pathway. Arrows are two-way because the pipeline did not curate directions.

1. D-fructose-1,6-bisphosphate D-glyceraldehyde-3-phosphate-lyase (glycerone-phosphate-forming) (MNXR2184_i), EC 4.1.2.13
   D-fructofuranose 1,6-bisphosphate(4-) ⇌ D-glyceraldehyde 3-phosphate + glycerone phosphate  (intracellular)
   Genes: NJ7G_3648 or NJ7G_4134
   KEGG R01068, R01070

2. D-glyceraldehyde-3-phosphate aldose-ketose-isomerase (MNXR5115_i), EC 5.3.1.1
   glycerone phosphate ⇌ D-glyceraldehyde 3-phosphate  (intracellular)
   Genes: NJ7G_0774
   KEGG R01015

3. D-glyceraldehyde-3-phosphate:NAD+ oxidoreductase (phosphorylating) (MNXR2549_i), EC 1.2.1.12, 1.2.1.13, 1.2.1.59
   H(+) + NADH(2-) + 3-phosphonato-D-glyceroyl phosphate(4-) ⇌ D-glyceraldehyde 3-phosphate + NAD(+) + phosphate  (intracellular)
   Genes: NJ7G_0220
   KEGG R01061

4. D-glyceraldehyde-3-phosphate:NADP+ oxidoreductase (phosphorylating) (MNXR2550_i), EC 1.2.1.13, 1.2.1.59
   H(+) + 3-phosphonato-D-glyceroyl phosphate(4-) + NADPH ⇌ NADP(+) + D-glyceraldehyde 3-phosphate + phosphate  (intracellular)
   Genes: NJ7G_0220
   KEGG R01063

5. D-glyceraldehyde-3-phosphate:ferredoxin oxidoreductase (MNXR8399_i), EC 1.2.7.5, 1.2.7.6
   2 H(+) + 3-phospho-D-glycerate + 2 reduced ferredoxin ⇌ 2 oxidized ferredoxin + H2O + D-glyceraldehyde 3-phosphate  (intracellular)
   Genes: NJ7G_3998
   KEGG R07159

6. D-glyceraldehyde 3-phosphate:NADP+ oxidoreductase (MNXR6972_i), EC 1.2.1.9
   H2O + NADP(+) + D-glyceraldehyde 3-phosphate ⇌ 2 H(+) + 3-phospho-D-glycerate + NADPH  (intracellular)
   Genes: NJ7G_3998
   KEGG R01058

7. 2-Phospho-D-glycerate 2,3-phosphomutase (MNXR4195_i), EC 5.4.2.1, 5.4.2.4
   3-phospho-D-glycerate ⇌ 2-phospho-D-glycerate  (intracellular)
   Genes: NJ7G_3891
   KEGG R01518

8. 2-phospho-D-glycerate hydro-lyase (phosphoenolpyruvate-forming) (MNXR1898_i), EC 4.2.1.11
   H2O + phosphoenolpyruvate ⇌ 2-phospho-D-glycerate  (intracellular)
   Genes: NJ7G_1100
   KEGG R00658

9. ATP:3-phospho-D-glycerate 1-phosphotransferase (MNXR4189_i), EC 2.7.2.3
   3-phosphonato-D-glyceroyl phosphate(4-) + ADP ⇌ 3-phospho-D-glycerate + ATP  (intracellular)
   Genes: NJ7G_3307
   KEGG R01512

10. pyruvate:ferredoxin 2-oxidoreductase (CoA-acetylating) (MNXR56605_i), EC 1.2.7.-, 1.2.7.1
   H(+) + CO(2) + reduced ferredoxin + acetyl-CoA(4-) ⇌ CoA + oxidized ferredoxin + pyruvate  (intracellular)
   Genes: NJ7G_0008 or NJ7G_0034 or NJ7G_0035 or NJ7G_0036 or NJ7G_0841
   KEGG R01196

11. pyruvate:thiamin diphosphate acetaldehydetransferase (decarboxylating) (MNXR59103_i), EC 1.2.4.1, 2.2.1.6, 4.1.1.1
   H(+) + H(+) + pyruvate + Thiamine diphosphate ⇌ CO(2) + 2-Hydroxyethyl-ThPP  (intracellular)
   Genes: NJ7G_0035 or NJ7G_0036 or NJ7G_1744 or NJ7G_1745 or NJ7G_1949 or NJ7G_2312 or NJ7G_0008 or NJ7G_0034 or NJ7G_0841
   KEGG R00014

12. R03270 (MNXR59470_i), EC 1.2.4.1
   H(+) + [Dihydrolipoyllysine-residue acetyltransferase] S-acetyldihydrolipoyllysine + Thiamine diphosphate ⇌ 2-Hydroxyethyl-ThPP + Enzyme N6-(lipoyl)lysine  (intracellular)
   Genes: NJ7G_0035 or NJ7G_0036 or NJ7G_0008 or NJ7G_0034 or NJ7G_0841
   KEGG R03270

13. enzyme N6-(dihydrolipoyl)lysine:NAD+ oxidoreductase (MNXR60456_i), EC 1.8.1.4
   H(+) + NADH(2-) + Enzyme N6-(lipoyl)lysine ⇌ dihydrolipoylprotein + NAD(+)  (intracellular)
   Genes: NJ7G_0008 or NJ7G_0841 or NJ7G_1208 or NJ7G_1209 or NJ7G_3606 or NJ7G_3607 or NJ7G_0034 or NJ7G_0035 or NJ7G_0036
   KEGG R07618

14. acetyl-CoA:enzyme N6-(dihydrolipoyl)lysine S-acetyltransferase (MNXR15075_i), EC 2.3.1.12
   dihydrolipoylprotein + acetyl-CoA(4-) ⇌ CoA + [Dihydrolipoyllysine-residue acetyltransferase] S-acetyldihydrolipoyllysine  (intracellular)
   Genes: NJ7G_0034 or NJ7G_0008 or NJ7G_0035 or NJ7G_0036 or NJ7G_0841
   KEGG R02569

15. ethanol:NAD+ oxidoreductase (MNXR648_i), EC 1.1.1.1, 1.1.1.6, 1.1.1.71, 1.1.1.78
   H(+) + NADH(2-) + acetaldehyde ⇌ ethanol + NAD(+)  (intracellular)
   Genes: NJ7G_0424
   KEGG R00754

16. Ethanol:NADP+ oxidoreductase (MNXR649_i), EC 1.1.1.1, 1.1.1.184, 1.1.1.191, 1.1.1.2, 1.1.1.21, 1.1.1.215, 1.1.1.263, 1.1.1.265, 1.1.1.283, 1.1.1.71, 1.1.1.72, 1.1.1.79, 1.1.1.91
   H(+) + NADPH + acetaldehyde ⇌ ethanol + NADP(+)  (intracellular)
   Genes: NJ7G_0424
   KEGG R00746

17. ethanol:cytochrome c oxidoreductase (MNXR59803_i), EC 1.1.2.8
   2 H(+) + 2 ferrocytochrome c + acetaldehyde ⇌ 2 ferricytochrome c + ethanol  (intracellular)
   Genes: NJ7G_0424
   KEGG R05198

18. ethanol:cytochrome c oxidoreductase (MNXR61040_i), EC 1.1.2.7
   2 H(+) + 2 a reduced cytochrome cL + acetaldehyde ⇌ ethanol + 2 Cytochrome cL  (intracellular)
   Genes: NJ7G_0424
   KEGG R09127

19. ATP:oxaloacetate carboxy-lyase (transphosphorylating;phosphoenolpyruvate-forming) (MNXR4383_i), EC 4.1.1.49
   CO(2) + ADP + phosphoenolpyruvate ⇌ ATP + oxaloacetate  (intracellular)
   Genes: NJ7G_3047 or NJ7G_1274
   KEGG R00341

20. GTP:oxaloacetate carboxy-lyase (adding GTP;phosphoenolpyruvate-forming) (MNXR55831_i), EC 4.1.1.32
   H(+) + oxaloacetate + GTP ⇌ CO(2) + GDP(2-) + phosphoenolpyruvate  (intracellular)
   Genes: NJ7G_1274 or NJ7G_3047
   KEGG R00431

21. ITP:oxaloacetate carboxy-lyase (adding ITP; phosphoenolpyruvate-forming) (MNXR57656_i), EC 4.1.1.32, 4.1.1.49
   H(+) + CO(2) + phosphoenolpyruvate + IDP ⇌ ITP(3-) + oxaloacetate  (intracellular)
   Genes: NJ7G_1274 or NJ7G_3047
   KEGG R00726

22. ATP:pyruvate 2-O-phosphotransferase (MNXR4545_i), EC 2.7.1.40
   pyruvate + ATP ⇌ H(+) + ADP + phosphoenolpyruvate  (intracellular)
   Genes: NJ7G_4196 or NJ7G_1157 or NJ7G_3779
   KEGG R00200

23. D-Fructose-1,6-bisphosphate 1-phosphohydrolase (MNXR39683_i), EC 3.1.3.11
   H2O + D-fructofuranose 1,6-bisphosphate(4-) ⇌ beta-D-fructofuranose 6-phosphate(2-) + phosphate  (intracellular)
   Genes: NJ7G_3647
   KEGG R00762, R04780

24. alpha-D-Glucose 6-phosphate ketol-isomerase (MNXR35757_i), EC 5.3.1.9
   beta-D-fructofuranose 6-phosphate(2-) ⇌ alpha-D-glucose 6-phosphate(2-)  (intracellular)
   Genes: NJ7G_2732
   KEGG R02740

25. alpha-D-Glucose 1-phosphate 1,6-phosphomutase (MNXR34277_i), EC 5.4.2.10, 5.4.2.2, 5.4.2.5, 5.4.2.6, 5.4.2.8
   alpha-D-glucose 6-phosphate(2-) ⇌ alpha-D-glucose 1-phosphate(2-)  (intracellular)
   Genes: NJ7G_0552
   KEGG R00959

26. alpha-D-Glucose 6-phosphate ketol-isomerase (MNXR6501_i), EC 5.1.3.15, 5.3.1.9
   alpha-D-glucose 6-phosphate(2-) ⇌ beta-D-glucose 6-phosphate(2-)  (intracellular)
   Genes: NJ7G_2732
   KEGG R02739

27. D-glucose-6-phosphate aldose-ketose-isomerase (MNXR31472_i), EC 5.3.1.9
   beta-D-fructofuranose 6-phosphate(2-) ⇌ beta-D-glucose 6-phosphate(2-)  (intracellular)
   Genes: NJ7G_2732
   KEGG R00771, R03321

28. ATP:beta-D-glucose 6-phosphotransferase (MNXR5673_i), EC 2.7.1.1, 2.7.1.2
   H(+) + beta-D-glucose 6-phosphate(2-) + ADP ⇌ beta-D-glucose + ATP  (intracellular)
   Genes: NJ7G_2413
   KEGG R01600

29. Polyphosphate:D-glucose 6-phosphotransferase (MNXR14975_i), EC 2.7.1.63
   beta-D-glucose + an oligophosphate ⇌ an oligophosphate + beta-D-glucose 6-phosphate(2-)  (intracellular)
   Genes: NJ7G_2413
   KEGG R02187

30. Polyphosphate:D-glucose 6-phosphotransferase (MNXR14977_i), EC 2.7.1.63
   an oligophosphate + alpha-D-glucose ⇌ an oligophosphate + alpha-D-glucose 6-phosphate(2-)  (intracellular)
   Genes: NJ7G_2413
   KEGG R02189

31. ATP:alpha-D-glucose 6-phosphotransferase (MNXR14890_i), EC 2.7.1.1, 2.7.1.2
   H(+) + alpha-D-glucose 6-phosphate(2-) + ADP ⇌ ATP + alpha-D-glucose  (intracellular)
   Genes: NJ7G_2413
   KEGG R01786

32. alpha-D-Glucose 6-phosphate phosphohydrolase (MNXR14892_i), EC 3.1.3.9
   H2O + alpha-D-glucose 6-phosphate(2-) ⇌ phosphate + alpha-D-glucose  (intracellular)
   Genes: NJ7G_2413
   KEGG R01788

33. ADP:D-glucose 6-phosphotransferase (MNXR18584_i), EC 2.7.1.147
   H(+) + AMP + alpha-D-glucose 6-phosphate(2-) ⇌ ADP + alpha-D-glucose  (intracellular)
   Genes: NJ7G_2413
   KEGG R09085

34. ADP:D-glucose 6-phosphotransferase (MNXR18585_i), EC 2.7.1.147
   H(+) + AMP + beta-D-glucose 6-phosphate(2-) ⇌ beta-D-glucose + ADP  (intracellular)
   Genes: NJ7G_2413
   KEGG R09086

35. ATP:D-fructose-6-phosphate 1-phosphotransferase (MNXR39694_i), EC 2.7.1.11
   H(+) + D-fructofuranose 1,6-bisphosphate(4-) + ADP ⇌ ATP + beta-D-fructofuranose 6-phosphate(2-)  (intracellular)
   Genes: NJ7G_3647
   KEGG R00756, R04779

36. ADP:D-fructose-6-phosphate 1-phosphotransferase (MNXR39702_i), EC 2.7.1.146
   H(+) + AMP + D-fructofuranose 1,6-bisphosphate(4-) ⇌ ADP + beta-D-fructofuranose 6-phosphate(2-)  (intracellular)
   Genes: NJ7G_3647
   KEGG R05805, R09084

37. Acetate:CoA ligase (AMP-forming) (MNXR453_i), EC 6.2.1.1
   diphosphate(3-) + AMP + acetyl-CoA(4-) ⇌ CoA + acetate + ATP  (intracellular)
   Genes: NJ7G_1893 or NJ7G_1904 or NJ7G_2839 or NJ7G_3547 or NJ7G_3549 or NJ7G_3794
   KEGG R00235

38. Acetate:CoA ligase (ADP-forming) (MNXR9724_i), EC 6.2.1.13
   CoA + acetate + ATP ⇌ acetyl-CoA(4-) + ADP + phosphate  (intracellular)
   Genes: NJ7G_1893 or NJ7G_1904 or NJ7G_2839 or NJ7G_3547 or NJ7G_3549 or NJ7G_3794
   KEGG R00229